# Endocytosis - Neodiprion virginianus
KEGG pathway nvg04144
Organism: Neodiprion virginianus (Eukaryotes > Animals > Insects > Hymenoptera)
Genes are placed on KEGG's reference pathway by orthology. The organism may not use every step.
Only part of this genome's gene assignments is listed here.
Class: Cellular Processes > Transport and catabolism

[Interactions and regulation (reference wiring, genes placed by orthology)]
babo phosphorylates Smox.
The complex of EndoA/EndoB + Cbl binds Egfr/124307465 [FGFR2].
The complex of lqf + Eps-15 binds Egfr/124307465 [FGFR2].
Cbl group (Cbl, Nedd4, Traf6, elgi, Smurf, Su(dx)) ubiquitinates Egfr/124307465 [FGFR2].
Vps45 binds Rbsn-5.
Rbsn-5 binds Past1.
Past1 binds Rip11.
Rip11 binds Rab11.
Vps60 binds Vps4.
Vps4 binds Vta1.
124307512 [CHMP7] binds shrb.
shrb binds ALiX.
Chmp1 binds the complex of Vps4 + Vta1 and Vps2.
Hrs binds Stam.
Mvb12 binds ALiX.

[Genes]
PIP5K59B (124299923): uncharacterized protein LOC124299923 isoform X1 [K00889; EC 2.7.1.68]
Gprk1 (124306342): G protein-coupled receptor kinase 1 [K00910; EC 2.7.11.15]
Pld (124303723): phospholipase D2 isoform X1 [K01115; EC 3.1.4.4]
shi (124299978): dynamin isoform X1 [K01528; EC 3.6.5.5]
Traf6 (124306602): TNF receptor-associated factor 6 isoform X1 [K03175; EC 2.3.2.27]
124297565: heat shock 70 kDa protein cognate 4-like [K03283]
124303111: heat shock protein 70 B2-like [K03283]
124303112: heat shock protein 70 B2-like [K03283]
124303113: heat shock protein 70 B2-like [K03283]
124303236: major heat shock 70 kDa protein Ab-like [K03283]
Hsc70-4 (124306113): heat shock 70 kDa protein cognate 4 [K03283]
124300860: partitioning defective protein 3 [K04237]
Egfr (124298635): epidermal growth factor receptor isoform X1 [K04361; EC 2.7.10.1]
124302168: cdc42 homolog [K04393]
krz (124302639): beta-arrestin-1 isoform X1 [K04439]
124302808: arrestin homolog [K04439]
Rho1 (124306498): ras-like GTP-binding protein Rho1 isoform X1 [K04513]
Chc (124299857): clathrin heavy chain [K04646]
babo (124298460): TGF-beta receptor type-1 isoform X1 [K04674; EC 2.7.11.30]
Smurf (124308524): E3 ubiquitin-protein ligase SMURF2 [K04678; EC 2.3.2.26]
Stam (124297589): signal transducing adapter molecule 1 [K04705]
Cbl (124305214): E3 ubiquitin-protein ligase CBL-B isoform X1 [K04707; EC 2.3.2.27]
124307465: fibroblast growth factor receptor homolog 1-like isoform X1 [K05093; EC 2.7.10.1]
Su(dx) (124297295): E3 ubiquitin-protein ligase Su(dx) [K05633; EC 2.3.2.26]
Src64B (124302380): tyrosine-protein kinase Src64B isoform X1 [K05704; EC 2.7.10.2]
Arpc5 (124298329): actin-related protein 2\/3 complex subunit 5 [K05754]
Arpc4 (124306507): actin-related protein 2\/3 complex subunit 4 [K05755]
Arpc3A (124298895): actin-related protein 2\/3 complex subunit 3 [K05756]
Arpc1 (124307678): actin-related protein 2\/3 complex subunit 1A-B [K05757]
Arpc2 (124299796): actin-related protein 2\/3 complex subunit 2 [K05758]
aPKC (124310553): atypical protein kinase C isoform X1 [K06069; EC 2.7.11.13]
par-6 (124300050): partitioning defective protein 6 [K06093]
Rab35 (124301347): ras-related protein Rab-35 [K07876]
Rab5 (124299234): ras-related protein Rab-5B isoform X1 [K07888]
Rab7 (124300146): ras-related protein Rab-7a [K07897; EC 3.6.5.2]
Rab8 (124298005): ras-related protein Rab-8A isoform X1 [K07901]
Rab10 (124298640): ras-related protein Rab-10 [K07903]
Rab11 (124301486): ras-related protein Rab-11A [K07904]
Arf79F (124306412): ADP-ribosylation factor 1 [K07937]
Arf102F (124298959): ADP-ribosylation factor 2 [K07939]
Arf51F (124310511): ADP-ribosylation factor 6 [K07941]
Gprk2 (124308466): G protein-coupled receptor kinase 2 isoform X1 [K08291; EC 2.7.11.16]
cpa (124306007): F-actin-capping protein subunit alpha [K10364]
cpb (124298034): F-actin-capping protein subunit beta [K10365]
Khc (124298995): kinesin heavy chain [K10396; EC 5.6.1.3]
Nedd4 (124308659): E3 ubiquitin-protein ligase Nedd-4 isoform X1 [K10591; EC 2.3.2.26]
EndoA (124308014): endophilin-A isoform X1 [K11247]
EndoB (124298437): endophilin-B1 isoform X1 [K11248]
AP-2alpha (124307622): AP-2 complex subunit alpha isoform X1 [K11824]
AP-2mu (124297333): AP-2 complex subunit mu [K11826]
AP-2sigma (124298113): AP-2 complex subunit sigma [K11827]
124303188: STAM-binding protein-like A isoform X1 [K11866; EC 3.4.19.12]
elgi (124308570): E3 ubiquitin-protein ligase NRDP1 isoform X1 [K11981; EC 2.3.2.27]
Hrs (124297236): hepatocyte growth factor-regulated tyrosine kinase substrate isoform X1 [K12182]
TSG101 (124298907): tumor susceptibility gene 101 protein [K12183]
Vps37B (124300073): vacuolar protein sorting-associated protein 37B [K12185]
Vsp37A (124302736): vacuolar protein sorting-associated protein 37A [K12185]
Mvb12 (124300921): multivesicular body subunit 12B [K12186]
lsn (124301230): vacuolar-sorting protein SNF8 [K12188]
Vps25 (124306141): vacuolar protein-sorting-associated protein 25 [K12189]
Vps36 (124303658): vacuolar protein-sorting-associated protein 36 [K12190]
Vps2 (124308031): charged multivesicular body protein 2a [K12191]
Vps24 (124300543): charged multivesicular body protein 3 [K12193]
shrb (124309393): charged multivesicular body protein 4b [K12194]
Vps20 (124305933): charged multivesicular body protein 6 [K12195]
Vps4 (124299366): vacuolar protein sorting-associated protein 4 [K12196]
Chmp1 (124297177): charged multivesicular body protein 1b [K12197]
Vps60 (124300822): charged multivesicular body protein 5 [K12198]
Vta1 (124304679): vacuolar protein sorting-associated protein VTA1 homolog isoform X1 [K12199]
ALiX (124310141): programmed cell death 6-interacting protein [K12200]
lqf (124305690): epsin-2 isoform X1 [K12471]
Eps-15 (124305658): epidermal growth factor receptor substrate 15-like 1 isoform X1 [K12472]
Dab (124306293): protein disabled isoform X1 [K12475]
Vps45 (124307342): vacuolar protein sorting-associated protein 45 [K12479]
Rbpn-5 (124303700): rab GTPase-binding effector protein 1 isoform X1 [K12480]
Rbsn-5 (124297452): rabenosyn-5 [K12481]
124299956: RUN and FYVE domain-containing protein 2-like isoform X1 [K12482]
Past1 (124303295): EH domain-containing protein 3 [K12483]
Rip11 (124304505): rab11 family-interacting protein 2 [K12484]
nuf (124307347): rab11 family-interacting protein 4 isoform X1 [K12485]
124299705: stromal membrane-associated protein 1 isoform X1 [K12486]
Git (124305665): ARF GTPase-activating protein GIT2 [K12487]
Asap (124304892): arfGAP with SH3 domain, ANK repeat and PH domain-containing protein isoform X1 [K12488]
CenB1A (124296930): arf-GAP with coiled-coil, ANK repeat and PH domain-containing protein 2 isoform X1 [K12489]
CenG1A (124302628): centaurin-gamma-1A isoform X1 [K12491]
ArfGAP1 (124297367): ADP-ribosylation factor GTPase-activating protein 1 isoform X1 [K12492]
ArfGAP3 (124306985): ADP-ribosylation factor GTPase-activating protein 2 [K12493]
siz (124306499): IQ motif and SEC7 domain-containing protein 1 isoform X1 [K12495]
Amph (124303449): amphiphysin isoform X1 [K12562]
124307512: charged multivesicular body protein 7 [K15053]
Arp2 (124308701): actin-related protein 2 isoform X1 [K17260]
Snx1 (124302374): sorting nexin-2 isoform X1 [K17917]
Snx3 (124303547): sorting nexin-12 [K17918]
124306515: sorting nexin-4-like [K17919]
Snx6 (124308726): sorting nexin-6 isoform X1 [K17920]
step (124297401): cytohesin-1 isoform X1 [K18441]
Sec71 (124300783): brefeldin A-inhibited guanine nucleotide-exchange protein 2 isoform X1 [K18442]
garz (124306757): Golgi-specific brefeldin A-resistance guanine nucleotide exchange factor 1 [K18443]
124306228: WASH complex subunit 1-like isoform X1 [K18461]
nclb (124301791): WASH complex subunit 2 isoform X1 [K18462]
CCDC53 (124301091): WASH complex subunit 3 isoform X1 [K18463]
Strump (124298816): WASH complex subunit 5 isoform X1 [K18464]
SWIP (124302195): WASH complex subunit 4 [K18465]
Vps26 (124303507): vacuolar protein sorting-associated protein 26B-like [K18466]
Vps29 (124299777): vacuolar protein sorting-associated protein 29 [K18467]
Vps35 (124301234): vacuolar protein sorting-associated protein 35 isoform X1 [K18468]
Arp3 (124297489): actin-related protein 3 isoform X1 [K18584]
124309245: maspardin [K19367]
Ist1 (124297174): vacuolar protein sorting-associated protein IST1 [K19476]
Smox (124302513): mothers against decapentaplegic homolog 3 [K23605]
124296758: neural Wiskott-Aldrich syndrome protein-like [K23612]
